Lipoprotein biosynthesis (diacylglyceryl transfer) in Prosthecobacter gellanilyticus

Class: Protein modification. Proteins placed by automatic annotation (unreviewed entries).

Member: phosphatidylglycerol--prolipoprotein diacylglyceryl transferase (EC 2.5.1.145). Genes: lgt (BGE01nite_13450, A0A512M5Q5)
  L-cysteinyl-[prolipoprotein] + a 1,2-diacyl-sn-glycero-3-phospho-(1'-sn-glycerol) = an S-1,2-diacyl-sn-glyceryl-L-cysteinyl-[prolipoprotein] + sn-glycerol 1-phosphate + H(+) [RHEA:56712]
